Na+-translocating NADH dehydrogenase in Gallaecimonas mangrovi HK-28

Genome GCF_003367375.1 (Gammaproteobacteria); 7 of 7 orthologous groups present.

- NqrA, Na+-transporting NADH:ubiquinone oxidoreductase, subunit NqrA (COG1726; EC 7.2.1.1): DW350_RS03250 (WP_115717487.1, 445 aa)
- NqrB, Na+-transporting NADH:ubiquinone oxidoreductase, subunit NqrB (COG1805; EC 7.2.1.1): DW350_RS03255 (WP_115717488.1, 400 aa)
- NqrC, Na+-transporting NADH:ubiquinone oxidoreductase, subunit NqrC (COG2869; EC 7.2.1.1): DW350_RS03260 (WP_115717490.1, 268 aa)
- NqrD, Na+-transporting NADH:ubiquinone oxidoreductase, subunit NqrD (COG1347; EC 7.2.1.1): DW350_RS03265 (WP_115717491.1, 210 aa)
- NqrE, Na+-transporting NADH:ubiquinone oxidoreductase, subunit NqrE (COG2209; EC 7.2.1.1): DW350_RS03270 (WP_115717492.1, 198 aa)
- NqrF, Na+-transporting NADH:ubiquinone oxidoreductase, subunit NqrF (COG2871; EC 7.2.1.1): DW350_RS03275 (WP_115717493.1, 407 aa)
- NqrM, Na+-NQR maturation protein NqrM (COG2991): DW350_RS03285 (WP_115717496.1, 77 aa)
